Pathway: Pantothenate and CoA biosynthesis - Halorarum salinum
KEGG pathway halu00770
Organism: Halorarum salinum (Prokaryotes > Archaea > Methanobacteriota > Halorarum)
Derived from the reference map by orthology, which does not show that the pathway is active here.
Only part of this genome's gene assignments is listed here.
Class: Metabolism > Metabolism of cofactors and vitamins

Coenzyme A biosynthesis, archaea, 2-oxoisovalerate => 4-phosphopantoate => CoA (module M00914, complete in this genome)
1. 3-Methyl-2-oxobutanoic acid => 2-Dehydropantoate. 5,10-Methylenetetrahydrofolate + 3-Methyl-2-oxobutanoic acid + H2O <=> Tetrahydrofolate + 2-Dehydropantoate (R01226, EC 2.1.2.11). Catalysed by 3-methyl-2-oxobutanoate hydroxymethyltransferase: panB (HUG12_13595).
2. 2-Dehydropantoate <=> (R)-Pantoate. Reaction R02472.
3. (R)-Pantoate => (R)-4-Phosphopantoate. Reaction R09378.
4. (R)-4-Phosphopantoate => D-4'-Phosphopantothenate. ATP + (R)-4-Phosphopantoate + beta-Alanine <=> AMP + Diphosphate + D-4'-Phosphopantothenate (R09379, EC 6.3.2.36). Catalysed by 4-phosphopantoate---beta-alanine ligase: HUG12_01305.
5. D-4'-Phosphopantothenate => (R)-4'-Phosphopantothenoyl-L-cysteine. CTP + D-4'-Phosphopantothenate + L-Cysteine <=> CMP + Diphosphate + (R)-4'-Phosphopantothenoyl-L-cysteine (R04231, EC 6.3.2.5). Catalysed by phosphopantothenoylcysteine decarboxylase / phosphopantothenate---cysteine ligase: coaBC (HUG12_14680).
6. (R)-4'-Phosphopantothenoyl-L-cysteine => Pantetheine 4'-phosphate. (R)-4'-Phosphopantothenoyl-L-cysteine <=> Pantetheine 4'-phosphate + CO2 (R03269, EC 4.1.1.36). Catalysed by phosphopantothenoylcysteine decarboxylase / phosphopantothenate---cysteine ligase: coaBC.
7. Pantetheine 4'-phosphate <=> Dephospho-CoA. ATP + Pantetheine 4'-phosphate <=> Diphosphate + Dephospho-CoA (R03035, EC 2.7.7.3). Catalysed by pantetheine-phosphate adenylyltransferase: HUG12_12365.
8. Dephospho-CoA => CoA. Reaction R12608.

Further reactions
- L-Valine <=> 3-Methyl-2-oxobutanoic acid. L-Valine + 2-Oxoglutarate <=> 3-Methyl-2-oxobutanoic acid + L-Glutamate (R01214, EC 2.6.1.42). Catalysed by branched-chain amino acid aminotransferase: HUG12_02725, HUG12_17995.
- L-Aspartate => beta-Alanine. L-Aspartate <=> beta-Alanine + CO2 (R00489, EC 4.1.1.11). Catalysed by tyrosine decarboxylase / aspartate 1-decarboxylase: mfnA (HUG12_15070).
- 3-Aminopropanal => beta-Alanine. 3-Aminopropanal + NAD+ + H2O <=> beta-Alanine + NADH + H+ (R00904, EC 1.2.1.3). Catalysed by aldehyde dehydrogenase (NAD+): HUG12_00550, HUG12_08075, HUG12_18215, HUG12_20435.
- Pyruvate => (S)-2-Acetolactate. (S)-2-Acetolactate + CO2 <=> 2 Pyruvate (R00226, EC 2.2.1.6). Catalysed by acetolactate synthase I/II/III large subunit: HUG12_00580, HUG12_06135, HUG12_08380, HUG12_11495, ilvB (HUG12_17920), HUG12_19850; acetolactate synthase I/III small subunit: ilvN (HUG12_17915).
- (S)-2-Acetolactate => (R)-2,3-Dihydroxy-3-methylbutanoate. (R)-2,3-Dihydroxy-3-methylbutanoate + NADP+ <=> (S)-2-Acetolactate + NADPH + H+ (R04439, EC 1.1.1.86). Catalysed by ketol-acid reductoisomerase: ilvC (HUG12_08535), ilvC (HUG12_17910).
- (R)-2,3-Dihydroxy-3-methylbutanoate => 3-Methyl-2-oxobutanoic acid. (R)-2,3-Dihydroxy-3-methylbutanoate <=> 3-Methyl-2-oxobutanoic acid + H2O (R04441, EC 4.2.1.9). Catalysed by dihydroxy-acid dehydratase: ilvD (HUG12_07115).

Modules complete in this genome
- Valine/isoleucine biosynthesis, pyruvate => valine / 2-oxobutanoate => isoleucine (M00019)
- Coenzyme A biosynthesis, archaea, 2-oxoisovalerate => 4-phosphopantoate => CoA (M00914)
